Pathway: Viral life cycle - HIV-1 - Shewanella psychropiezotolerans
KEGG pathway spsh03250
Organism: Shewanella psychropiezotolerans (Prokaryotes > Bacteria > other Gammaproteobacteria > Shewanella)
Derived from the reference map by orthology, which does not show that the pathway is active here.
Only part of this genome's gene assignments is listed here.
Class: Genetic Information Processing > Information processing in viruses

Genes:
- FM037_05465: peptidylprolyl isomerase [K03767; EC 5.2.1.8]
- FM037_06495: peptidyl-prolyl cis-trans isomerase [K03767; EC 5.2.1.8]
